# Carbon fixation pathways in prokaryotes - Serratia grimesii
KEGG pathway sgri00720
Organism: Serratia grimesii (Prokaryotes > Bacteria > Enterobacteria > Serratia)
The steps and any description are KEGG's general ones. This genome's genes are matched to them by orthology.
Only part of this genome's gene assignments is listed here.
Class: Metabolism > Energy metabolism

## Phosphate acetyltransferase-acetate kinase pathway, acetyl-CoA => acetate (module M00579, complete in this genome)
(1) Acetyl-CoA <=> Acetyl phosphate. Acetyl-CoA + Orthophosphate <=> CoA + Acetyl phosphate (R00230, EC 2.3.1.8). Catalysed by phosphate acetyltransferase: pta (SGBXF1_03382).
(2) Acetyl phosphate <=> Acetate. ATP + Acetate <=> ADP + Acetyl phosphate (R00315, EC 2.7.2.1). Catalysed by acetate kinase: ackA (SGBXF1_03381).

## Reductive citrate cycle (Arnon-Buchanan cycle) (module M00173, partly present)
(1) Acetyl-CoA => Pyruvate. 2 Reduced ferredoxin + Acetyl-CoA + CO2 + 2 H+ <=> 2 Oxidized ferredoxin + Pyruvate + CoA (R01196, EC 1.2.7.1). Catalysed by pyruvate-ferredoxin/flavodoxin oxidoreductase: nifJ (SGBXF1_02637). Alternatively: Pyruvate + CoA + Oxidized flavodoxin <=> Acetyl-CoA + CO2 + Reduced flavodoxin (R10866, EC 1.2.8.1). Catalysed by pyruvate-ferredoxin/flavodoxin oxidoreductase: nifJ.
(2) Pyruvate => Phosphoenolpyruvate. ATP + Pyruvate + H2O <=> AMP + Phosphoenolpyruvate + Orthophosphate (R00199, EC 2.7.9.2). Catalysed by pyruvate, water dikinase: ppsA (SGBXF1_02196).
(3) Phosphoenolpyruvate => Oxaloacetate. Orthophosphate + Oxaloacetate <=> H2O + Phosphoenolpyruvate + CO2 (R00345, EC 4.1.1.31). Catalysed by phosphoenolpyruvate carboxylase: ppc (SGBXF1_04690).
(4) Oxaloacetate => (S)-Malate. (S)-Malate + NAD+ <=> Oxaloacetate + NADH + H+ (R00342, EC 1.1.1.37). Catalysed by malate dehydrogenase: mdh (SGBXF1_00411).
(5) (S)-Malate <=> Fumarate. (S)-Malate <=> Fumarate + H2O (R01082, EC 4.2.1.2). Catalysed by fumarate hydratase, class I: fumA (SGBXF1_04118); fumarate hydratase, class II: fumC (SGBXF1_02310).
(6) Fumarate <=> Succinate. Quinone + Succinate <=> Hydroquinone + Fumarate (R02164, EC 1.3.5.1). Catalysed by succinate dehydrogenase flavoprotein subunit: sdhA (SGBXF1_01198); succinate dehydrogenase iron-sulfur subunit: sdhB (SGBXF1_01199); succinate dehydrogenase cytochrome b subunit: sdhC (SGBXF1_01196); succinate dehydrogenase membrane anchor subunit: sdhD (SGBXF1_01197); succinate dehydrogenase flavoprotein subunit: frdA (SGBXF1_00358); succinate dehydrogenase iron-sulfur subunit: frdB (SGBXF1_00357); succinate dehydrogenase subunit C: frdC (SGBXF1_00356); succinate dehydrogenase subunit D: frdD (SGBXF1_00355).
(7) Succinate => Succinyl-CoA. ATP + Succinate + CoA <=> ADP + Orthophosphate + Succinyl-CoA (R00405, EC 6.2.1.5). Catalysed by succinyl-CoA synthetase alpha subunit: sucD (SGBXF1_01203); succinyl-CoA synthetase beta subunit: sucC (SGBXF1_01202).
(8) Succinyl-CoA => 2-Oxoglutarate. Reaction R01197.
(9) 2-Oxoglutarate => Isocitrate. Isocitrate + NADP+ <=> 2-Oxoglutarate + CO2 + NADPH + H+ (R00267, EC 1.1.1.42). Catalysed by isocitrate dehydrogenase: icd (SGBXF1_02050).
(10) Isocitrate => cis-Aconitate. Isocitrate <=> cis-Aconitate + H2O (R01900, EC 4.2.1.3). Catalysed by aconitate hydratase 2 / 2-methylisocitrate dehydratase: acnB (SGBXF1_04105); aconitate hydratase A / 2-methylisocitrate dehydratase: acnA (SGBXF1_02704).
(11) cis-Aconitate => Citrate. Citrate <=> cis-Aconitate + H2O (R01325, EC 4.2.1.3). Catalysed by aconitate hydratase 2 / 2-methylisocitrate dehydratase: acnB; aconitate hydratase A / 2-methylisocitrate dehydratase: acnA.
(12) Citrate => (3S)-Citryl-CoA. Reaction R01322.
(13) (3S)-Citryl-CoA => Oxaloacetate + Acetyl-CoA. Reaction R00354.

## Further reactions
- Acetyl-CoA => Malonyl-CoA. ATP + Acetyl-CoA + HCO3- <=> ADP + Orthophosphate + Malonyl-CoA (R00742, EC 6.4.1.2). Catalysed by acetyl-CoA carboxylase, biotin carboxylase subunit: accC (SGBXF1_04364); acetyl-CoA carboxylase carboxyl transferase subunit beta: accD (SGBXF1_03397); acetyl-CoA carboxylase biotin carboxyl carrier protein: accB (SGBXF1_04363).
- CO2 => Formate. CO2 + Hydrogen <=> Formate (R12754, EC 1.17.98.5). Catalysed by formate dehydrogenase (hydrogenase) / hydrogen-dependent carbon dioxide reductase: fdhF_1 (SGBXF1_02448).
- 10-Formyltetrahydrofolate => 5,10-Methenyltetrahydrofolate. 5,10-Methenyltetrahydrofolate + H2O <=> 10-Formyltetrahydrofolate + H+ (R01655, EC 3.5.4.9). Catalysed by methylenetetrahydrofolate dehydrogenase (NADP+) / methenyltetrahydrofolate cyclohydrolase: folD (SGBXF1_01089).
- 5,10-Methenyltetrahydrofolate => 5,10-Methylenetetrahydrofolate. 5,10-Methylenetetrahydrofolate + NADP+ <=> 5,10-Methenyltetrahydrofolate + NADPH (R01220, EC 1.5.1.5). Catalysed by methylenetetrahydrofolate dehydrogenase (NADP+) / methenyltetrahydrofolate cyclohydrolase: folD.
- 5,10-Methylenetetrahydrofolate => 5-Methyltetrahydrofolate. 5-Methyltetrahydrofolate + NAD+ <=> 5,10-Methylenetetrahydrofolate + NADH + H+ (R07168, EC 1.5.1.54). Catalysed by methylenetetrahydrofolate reductase (NADH): metF (SGBXF1_04691).
- Acetate => Acetyl-CoA. ATP + Acetate + CoA <=> AMP + Diphosphate + Acetyl-CoA (R00235, EC 6.2.1.1). Catalysed by acetyl-CoA synthetase: acs (SGBXF1_00328).

## Modules complete in this genome
- Phosphate acetyltransferase-acetate kinase pathway, acetyl-CoA => acetate (M00579)
